One subsystem of EMBL GEMs Porphyromonas cangingivalis JCM 15983, a genome-scale metabolic model of Porphyromonas cangingivalis JCM 15983: 20 reactions and 8 genes.
The model file names no subsystems; reactions are grouped by the subsystem or pathway that their identifiers have in BiGG, VMH, KEGG or MetaCyc, so a group may be only a fragment of its pathway.

1. Calcium / sodium antiporter (1:1)
   Calcium [cytosol] + Sodium [periplasm] <-> Sodium [cytosol] + Calcium [periplasm]
   Genes: WP_025837174.1

2. Chloride transport out via proton antiport (2:1) (periplasm)
   H+ [cytosol] + 2 Chloride [periplasm] -> 2 Chloride [cytosol] + H+ [periplasm]

3. Copper transport in via permease (no H+)
   Cu2+ [periplasm] -> Cu2+ [cytosol]

4. Iron (II) transport via ABC system (periplasm)
   ATP [cytosol] + H2O [cytosol] + Fe2+ [periplasm] -> ADP [cytosol] + Fe2+ [cytosol] + H+ [cytosol] + Phosphate [cytosol]
   Genes: WP_025838969.1

5. Potassium transport in via proton symport (periplasm)
   H+ [periplasm] + Potassium [periplasm] -> H+ [cytosol] + Potassium [cytosol]
   Genes: WP_025837455.1

6. Magnesium (Mg+2) ABC transporter (ubtake, periplasm), EC 3.6.3.2
   ATP [cytosol] + H2O [cytosol] + Magnesium [periplasm] -> ADP [cytosol] + H+ [cytosol] + Magnesium [cytosol] + Phosphate [cytosol]
   Genes: WP_025837889.1

7. Sodium transport out via proton antiport (cytoplasm to periplasm)
   Sodium [cytosol] + H+ [periplasm] -> H+ [cytosol] + Sodium [periplasm]
   Genes: WP_025837791.1 or WP_036853538.1

8. Ammonia reversible transport (periplasm)
   Ammonium [periplasm] <-> Ammonium [cytosol]
   Genes: none (spontaneous)

9. Nickle (Ni+2) transport out via proton antiport (periplasm)
   Nickel [cytosol] + H+ [periplasm] -> H+ [cytosol] + Nickel [periplasm]
   Genes: WP_025003715.1

10. Nitrate transport in via nitrite antiport (periplasm)
   Nitrite [cytosol] + Nitrate [periplasm] -> Nitrate [cytosol] + Nitrite [periplasm]

11. Sulfate transport via ABC system (periplasm), EC 3.6.3.25
   ATP [cytosol] + H2O [cytosol] + Sulfate [periplasm] -> ADP [cytosol] + H+ [cytosol] + Phosphate [cytosol] + Sulfate [cytosol]

12. Cadmium (Cd+2) transport out via proton antiport (periplasm)
   Cadmium [cytosol] + H+ [periplasm] -> H+ [cytosol] + Cadmium [periplasm]
   Genes: WP_025003715.1

13. Cadmium (+2) transport in via permease (no H+)
   Cadmium [periplasm] -> Cadmium [cytosol]

14. Cobalt (Co+2) transport out via proton antiport (periplasm)
   Co2+ [cytosol] + H+ [periplasm] -> H+ [cytosol] + Co2+ [periplasm]
   Genes: WP_025003715.1

15. Cobalt transport in via permease (no H+)
   Co2+ [periplasm] -> Co2+ [cytosol]

16. Manganese (Mn+2) transport out via proton antiport (periplasm)
   Mn2+ [cytosol] + H+ [periplasm] -> H+ [cytosol] + Mn2+ [periplasm]
   Genes: WP_025003715.1

17. Manganese transport in via permease (no H+)
   Mn2+ [periplasm] -> Mn2+ [cytosol]

18. Zinc (Zn+2) ABC transporter, efflux (periplasm), EC 3.6.3.5
   ATP [cytosol] + H2O [cytosol] + Zinc [cytosol] -> ADP [cytosol] + H+ [cytosol] + Phosphate [cytosol] + Zinc [periplasm]
   Genes: WP_025838753.1

19. Zinc transport in via permease (no H+)
   Zinc [periplasm] -> Zinc [cytosol]

20. Zinc (Zn+2) transport out via proton antiport (periplasm)
   Zinc [cytosol] + H+ [periplasm] -> H+ [cytosol] + Zinc [periplasm]
   Genes: WP_025003715.1

Subsystem: Inorganic Ion Transport and Metabolism